# Arginine biosynthesis - Arthrobacter jiangjiafuii
KEGG pathway ajg00220
Organism: Arthrobacter jiangjiafuii (Prokaryotes > Bacteria > Actinomycetota > Arthrobacter)
Derived from the reference map by orthology, which does not show that the pathway is active here.
Class: Metabolism > Amino acid metabolism

Ornithine biosynthesis, glutamate => ornithine (module M00028, complete in this genome):
Step 1: L-Glutamate => N-Acetyl-L-glutamate. Acetyl-CoA + L-Glutamate <=> CoA + N-Acetyl-L-glutamate (R00259, EC 2.3.1.1). Catalysed by amino-acid N-acetyltransferase: KKR91_00505; glutamate N-acetyltransferase / amino-acid N-acetyltransferase: argJ (KKR91_06075).
Step 2: N-Acetyl-L-glutamate => N-Acetyl-L-glutamate 5-phosphate. ATP + N-Acetyl-L-glutamate <=> ADP + N-Acetyl-L-glutamate 5-phosphate (R02649, EC 2.7.2.8). Catalysed by acetylglutamate kinase: argB (KKR91_06080).
Step 3: N-Acetyl-L-glutamate 5-phosphate => N-Acetyl-L-glutamate 5-semialdehyde. N-Acetyl-L-glutamate 5-semialdehyde + Orthophosphate + NADP+ <=> N-Acetyl-L-glutamate 5-phosphate + NADPH + H+ (R03443, EC 1.2.1.38). Catalysed by N-acetyl-gamma-glutamyl-phosphate reductase: argC (KKR91_06070).
Step 4: N-Acetyl-L-glutamate 5-semialdehyde => N-Acetylornithine. N-Acetylornithine + 2-Oxoglutarate <=> N-Acetyl-L-glutamate 5-semialdehyde + L-Glutamate (R02283, EC 2.6.1.11). Catalysed by acetylornithine/N-succinyldiaminopimelate aminotransferase: KKR91_06085.
Step 5: N-Acetylornithine <=> L-Ornithine. N-Acetylornithine + L-Glutamate <=> L-Ornithine + N-Acetyl-L-glutamate (R02282, EC 2.3.1.35). Catalysed by glutamate N-acetyltransferase / amino-acid N-acetyltransferase: argJ.

Arginine biosynthesis, ornithine => arginine (module M00844, complete in this genome):
Step 1: Carbamoyl phosphate + L-Ornithine => L-Citrulline. Carbamoyl phosphate + L-Ornithine <=> Orthophosphate + L-Citrulline (R01398, EC 2.1.3.3). Catalysed by ornithine carbamoyltransferase: argF (KKR91_06090).
Step 2: L-Citrulline + L-Aspartate => N-(L-Arginino)succinate. ATP + L-Citrulline + L-Aspartate <=> AMP + Diphosphate + N-(L-Arginino)succinate (R01954, EC 6.3.4.5). Catalysed by argininosuccinate synthase: KKR91_06100.
Step 3: N-(L-Arginino)succinate => L-Arginine + Fumarate. N-(L-Arginino)succinate <=> Fumarate + L-Arginine (R01086, EC 4.3.2.1). Catalysed by argininosuccinate lyase: argH (KKR91_06105).

Ornithine-ammonia cycle (module M00978, partly present):
Step 1: Ammonia => L-Glutamine. ATP + L-Glutamate + Ammonia <=> ADP + Orthophosphate + L-Glutamine (R00253, EC 6.3.1.2). Catalysed by glutamine synthetase: glnA (KKR91_06665), glnA (KKR91_06700).
Step 2: L-Glutamine => Carbamoyl phosphate. 2 ATP + L-Glutamine + HCO3- + H2O <=> 2 ADP + Orthophosphate + L-Glutamate + Carbamoyl phosphate (R00575, EC 6.3.5.5). Catalysed by carbamoyl-phosphate synthase large subunit: carB (KKR91_10145); carbamoyl-phosphate synthase small subunit: carA (KKR91_10150).
Step 3: Carbamoyl phosphate => L-Citrulline. Reaction R01398 (argF), as in step 1 of module M00844.
Step 4: L-Citrulline => N-(L-Arginino)succinate. Reaction R01954 (KKR91_06100), as in step 2 of module M00844.
Step 5: N-(L-Arginino)succinate => L-Arginine. Reaction R01086 (argH), as in step 3 of module M00844.
Step 6: L-Arginine => CO2 + Ammonia. Reaction R13308. No gene is listed for this step.

Further reactions:
* L-Arginine => L-Ornithine + Urea. L-Arginine + H2O <=> L-Ornithine + Urea (R00551, EC 3.5.3.1). Catalysed by arginase: KKR91_09695.
* L-Glutamate <=> Ammonia. L-Glutamate + NAD+ + H2O <=> 2-Oxoglutarate + Ammonia + NADH + H+ (R00243, EC 1.4.1.2). Catalysed by glutamate dehydrogenase: KKR91_12435.
* L-Glutamate <=> Ammonia. L-Glutamate + NADP+ + H2O <=> 2-Oxoglutarate + Ammonia + NADPH + H+ (R00248, EC 1.4.1.4). Catalysed by glutamate dehydrogenase (NADP+): gdhA (KKR91_14715).
* L-Arginine <=> L-Citrulline. L-Arginine + H2O <=> L-Citrulline + Ammonia (R00552, EC 3.5.3.6). Catalysed by arginine deiminase: KKR91_03660.
* L-Glutamine => Ammonia. L-Glutamine + H2O <=> L-Glutamate + Ammonia (R00256, EC 3.5.1.2, 6.3.5.5). Catalysed by glutaminase: glsA (KKR91_04135), glsA (KKR91_09605); carbamoyl-phosphate synthase large subunit: carB; carbamoyl-phosphate synthase small subunit: carA; phosphoribosylformylglycinamidine synthase subunit PurQ / glutaminase: purQ (KKR91_00960).
* Urea => Ammonia + HCO3-. Urea + 2 H2O <=> HCO3- + 2 Ammonia (R13420, EC 3.5.1.5). Catalysed by urease subunit alpha: KKR91_04250; urease subunit beta: KKR91_04255; urease subunit gamma: KKR91_04260.
* 2-Oxoglutarate => L-Glutamate. L-Alanine + 2-Oxoglutarate <=> Pyruvate + L-Glutamate (R00258, EC 2.6.1.2). Catalysed by alanine-synthesizing transaminase: KKR91_13060.
* 2-Oxoglutarate => L-Glutamate. L-Aspartate + 2-Oxoglutarate <=> Oxaloacetate + L-Glutamate (R00355, EC 2.6.1.1). Catalysed by aspartate aminotransferase: KKR91_13615.

Modules complete in this genome:
* Ornithine biosynthesis, glutamate => ornithine (M00028)
* Arginine biosynthesis, ornithine => arginine (M00844)
